Organism: Daucus carota
Source: MapMan bin assignment (PLAZA 5.0)

Genes assigned to this bin (1):
- DCAR_014263

MapMan bin: RNA biosynthesis > DNA-dependent RNA polymerase (Pol) complexes > Pol I-V shared regulatory components > subunit 4
Identifier: 15.1.6.2
Parent bin: RNA biosynthesis > DNA-dependent RNA polymerase (Pol) complexes > Pol I-V shared regulatory components
